Protein biosynthesis > translation initiation
Selaginella moellendorffii, MapMan bin assignment (PLAZA 5.0)

Identifier: 17.4
Parent bin: Protein biosynthesis
Child terms with annotated genes: Protein biosynthesis > translation initiation > Pre-Initiation Complex (PIC) module (37); Protein biosynthesis > translation initiation > mRNA loading (11); Protein biosynthesis > translation initiation > eIF2A-eIF5B initiator tRNA carrier complex (2)

Protein biosynthesis > translation initiation > Pre-Initiation Complex (PIC) module (37):
- SMO169G0276
- SMO334G0045
- SMO340G0195
- SMO174G0206
- SMO358G0553
- SMO298G0032
- SMO116G0277
- SMO239G0051
- SMO118G0475
- SMO270G0119
- SMO343G0152
- SMO203G0081
- SMO367G0133
- SMO134G0097
- SMO228G0136
- SMO356G0330
- SMO340G0078
- SMO329G0061
- SMO174G0231
- SMO117G0151
- SMO174G0133
- SMO201G0006
- SMO141G0101
- SMO202G0032
- SMO146G0122
- SMO367G1171
- SMO358G0707
- SMO143G0028
- SMO364G0666
- SMO223G0020
- SMO364G0907
- SMO169G0124
- SMO308G0009
- SMO356G0295
- SMO118G0091
- SMO351G0634
- SMO367G0942

Protein biosynthesis > translation initiation > mRNA loading (11):
- SMO367G1251
- SMO367G0221
- SMO228G0042
- SMO339G0075
- SMO347G0164
- SMO174G0106
- SMO235G0010
- SMO347G0577
- SMO143G0083
- SMO201G0086
- SMO367G1301

Protein biosynthesis > translation initiation > eIF2A-eIF5B initiator tRNA carrier complex (2):
SMO145G0177, SMO356G0283
